Organism: Allobosea caraganae. Proteins placed by automatic annotation (unreviewed entries).

Member: triose-phosphate isomerase (EC 5.3.1.1). Genes: tpiA (DWE98_14985, A0A370L5F6)
  D-glyceraldehyde 3-phosphate = dihydroxyacetone phosphate [RHEA:18585]
Member: phosphoenolpyruvate carboxykinase (ATP) (EC 4.1.1.49). Genes: pckA (DWE98_07630, A0A370L8W1)
  oxaloacetate + ATP = phosphoenolpyruvate + ADP + CO2 [RHEA:18617]

Pathway: gluconeogenesis (carbohydrate biosynthesis) in Allobosea caraganae.
